L-leucine degradation in Talaromyces marneffei ATCC 18224

Class: Amino-acid degradation. Proteins placed by automatic annotation (unreviewed entries).

Sub-pathway: (S)-3-hydroxy-3-methylglutaryl-CoA from 3-isovaleryl-CoA
Step 2 of 3: methylcrotonoyl-CoA carboxylase (EC 6.4.1.4). Genes: PMAA_078540 (B6QDP0)
  3-methylbut-2-enoyl-CoA + hydrogencarbonate + ATP = 3-methyl-(2E)-glutaconyl-CoA + ADP + phosphate + H(+) [RHEA:13589]
